PHAs Metabolism in Marinomonas ushuaiensis DSM 15871
Subsystem of EMBL GEMs Marinomonas ushuaiensis DSM 15871, a genome-scale metabolic model of Marinomonas ushuaiensis DSM 15871. It holds 10 reactions and 1 gene.
The model file names no subsystems; reactions are grouped by the subsystem or pathway that their identifiers have in BiGG, VMH, KEGG or MetaCyc, so a group may be only a fragment of its pathway.

1. 3 Hydroxyacyl ACPCoA Transacylase (3HAACOAT100)
   (R)-3-Hydroxydecanoyl-[acyl-carrier protein] + Coenzyme A ⇌ Acyl carrier protein + (R)-Hydroxydecanoyl-CoA  (cytosol)

2. 3 Hydroxyacyl ACPCoA Transacylase (3HAACOAT120)
   (R)-3-Hydroxydodecanoyl-[acyl-carrier protein] + Coenzyme A ⇌ Acyl carrier protein + (R)-3-Hydroxydodecanoyl-CoA  (cytosol)

3. 3 Hydroxyacyl ACPCoA Transacylase (3HAACOAT140)
   (R)-3-Hydroxytetradecanoyl-[acyl-carrier protein] + Coenzyme A ⇌ Acyl carrier protein + (R)-3-hydroxytetradecanoyl-coa  (cytosol)

4. 3 Hydroxyacyl ACPCoA Transacylase (3HAACOAT60)
   (R)-3-Hydroxyhexanoyl-[acyl-carrier protein] + Coenzyme A ⇌ Acyl carrier protein + (R)-Hydroxyhexanoyl-CoA  (cytosol)

5. 3 Hydroxyacyl ACPCoA Transacylase (3HAACOAT80)
   (R)-3-Hydroxyoctanoyl-[acyl-carrier protein] + Coenzyme A ⇌ Acyl carrier protein + (R)-Hydroxyoctanoyl-CoA  (cytosol)

6. 3R  3 Hydroxyacyl CoANADP oxidoreductase (RHACOAR80), EC 1.1.1.36
   3-Oxooctanoyl-CoA + H+ + Nicotinamide adenine dinucleotide phosphate - reduced ⇌ Nicotinamide adenine dinucleotide phosphate + (R)-Hydroxyoctanoyl-CoA  (cytosol)
   Genes: WP_036159892.1

7. 3R  3 Hydroxyacyl CoANADP oxidoreductase (RHACOAR60), EC 1.1.1.36
   3-Oxohexanoyl-CoA + H+ + Nicotinamide adenine dinucleotide phosphate - reduced ⇌ Nicotinamide adenine dinucleotide phosphate + (R)-Hydroxyhexanoyl-CoA  (cytosol)
   Genes: WP_036159892.1

8. 3R  3 Hydroxyacyl CoANADP oxidoreductase (RHACOAR140), EC 1.1.1.36
   3-Oxotetradecanoyl-CoA + H+ + Nicotinamide adenine dinucleotide phosphate - reduced ⇌ Nicotinamide adenine dinucleotide phosphate + (R)-3-hydroxytetradecanoyl-coa  (cytosol)
   Genes: WP_036159892.1

9. R  Hydroxyacyl CoANADP oxidoreductase (RHACOAR120)
   3-Oxododecanoyl-CoA + H+ + Nicotinamide adenine dinucleotide phosphate - reduced ⇌ Nicotinamide adenine dinucleotide phosphate + (R)-3-Hydroxydodecanoyl-CoA  (cytosol)
   Genes: WP_036159892.1

10. 3R  3 Hydroxyacyl CoANADP oxidoreductase (RHACOAR100), EC 1.1.1.36
   3-Oxodecanoyl-CoA + H+ + Nicotinamide adenine dinucleotide phosphate - reduced ⇌ Nicotinamide adenine dinucleotide phosphate + (R)-Hydroxydecanoyl-CoA  (cytosol)
   Genes: WP_036159892.1